Organism: Glaciecola 4H-3-7YE-5 4H-3-7YE-5, genome GCA_000212335.1 (Gammaproteobacteria); 13 of 14 orthologous groups of one pathway present.

- GlnS, Glutamyl-tRNA synthetase (COG0008; EC 6.1.1.17): Glaag_1407 (AEE22367.1, 469 aa), Glaag_2080 (AEE23025.1, 558 aa), Glaag_3925 (AEE24851.1, 305 aa)
  tRNA(Glu) + L-glutamate + ATP = L-glutamyl-tRNA(Glu) + AMP + diphosphate
- HemA, Glutamyl-tRNA reductase (COG0373; EC 1.2.1.70): Glaag_1721 (AEE22671.1, 423 aa)
  (S)-4-amino-5-oxopentanoate + tRNA(Glu) + NADP(+) = L-glutamyl-tRNA(Glu) + NADPH + H(+)
- HemL, Glutamate-1-semialdehyde aminotransferase (COG0001; EC 5.4.3.8): Glaag_0572 (AEE21535.1, 431 aa)
  (S)-4-amino-5-oxopentanoate = 5-aminolevulinate
- HemB, Delta-aminolevulinic acid dehydratase (porphobilinogen synthase) (COG0113; EC 4.2.1.24): Glaag_4098 (AEE25022.1, 333 aa)
  2 5-aminolevulinate = porphobilinogen + 2 H2O + H(+)
- HemC, Porphobilinogen deaminase (COG0181; EC 2.5.1.61): Glaag_0433 (AEE21397.1, 309 aa)
  4 porphobilinogen + H2O = hydroxymethylbilane + 4 NH4(+)
- HemD, Uroporphyrinogen-III synthase (COG1587; EC 4.2.1.75): Glaag_0432 (AEE21396.1, 240 aa)
  hydroxymethylbilane = uroporphyrinogen III + H2O
- HemE, Uroporphyrinogen-III decarboxylase (COG0407; EC 4.1.1.37): Glaag_0157 (AEE21126.1, 355 aa)
  uroporphyrinogen III + 4 H(+) = coproporphyrinogen III + 4 CO2
- HemF, Coproporphyrinogen III oxidase, oxygen-dependent (COG0408; EC 1.3.3.3): Glaag_0029 (AEE20998.1, 307 aa)
  coproporphyrinogen III + O2 + 2 H(+) = protoporphyrinogen IX + 2 CO2 + 2 H2O
- HemN, Coproporphyrinogen III oxidase, SAM-dependent (COG0635; EC 1.3.98.3): Glaag_1063 (AEE22024.1, 407 aa), Glaag_3305 (AEE24239.1, 465 aa)
  coproporphyrinogen III + 2 S-adenosyl-L-methionine = protoporphyrinogen IX + 2 5'-deoxyadenosine + 2 L-methionine + 2 CO2
- FldA, Protoporphyrinogen IX dehydrogenase (menaquionone) (COG0716; EC 1.3.5.3): Glaag_0220 (AEE21189.1, 182 aa), Glaag_1149 (AEE22110.1, 148 aa), Glaag_2115 (AEE23060.1, 174 aa), Glaag_4273 (AEE25196.1, 145 aa)
  protoporphyrinogen IX + 3 a quinone = protoporphyrin IX + 3 a quinol
- HemJ, Protoporphyrinogen oxidase HemJ (COG1981; EC 1.3.99.-): Glaag_0623 (AEE21586.1, 142 aa)
- HemH, Protoheme ferro-lyase (ferrochelatase) (COG0276; EC 4.99.1.1): Glaag_0303 (AEE21272.1, 360 aa)
- CysG2, Siroheme synthase (precorrin-2 oxidase/ferrochelatase domain) (COG1648; EC 1.3.1.76): Glaag_0491 (AEE21454.1, 462 aa)
  precorrin-2 + NAD(+) = sirohydrochlorin + NADH + 2 H(+)
Not found in this genome: HemY (COG1232)

Pathway or system: Heme biosynthesis.
